Organism: Nautilia profundicola AmH. Proteins placed by automatic annotation (unreviewed entries).

Sub-pathway: pyridoxine 5'-phosphate from D-erythrose 4-phosphate
Step 4 of 5: 4-hydroxythreonine-4-phosphate dehydrogenase (EC 1.1.1.262). Genes: pdxA (NAMH_1224, B9L5H9)
  4-(phosphooxy)-L-threonine + NAD(+) = 3-amino-2-oxopropyl phosphate + CO2 + NADH [RHEA:32275]

Pathway: pyridoxine 5'-phosphate biosynthesis (cofactor biosynthesis) in Nautilia profundicola AmH.
